EMBL GEMs Saccharomonospora cyanea NA 134: Histidine metabolism
Organism: Saccharomonospora cyanea NA 134
15 reactions and 16 genes.
The model file names no subsystems; reactions are grouped by the subsystem or pathway that their identifiers have in BiGG, VMH, KEGG or MetaCyc, so a group may be only a fragment of its pathway.

- ATP + Alpha-D-Ribose 5-phosphate ⇌ AMP + H+ + 5-Phospho-alpha-D-ribose 1-diphosphate in the cytosol. Phosphoribosylpyrophosphate synthetase (EC 2.7.6.1), encoded by WP_005459240.1.
- ATP + 5-Phospho-alpha-D-ribose 1-diphosphate → Diphosphate + 1-(5-Phosphoribosyl)-ATP in the cytosol. ATP phosphoribosyltransferase (EC 2.4.2.17), encoded by WP_005457127.1.
- H2O + 1-(5-Phosphoribosyl)-ATP → H+ + Diphosphate + 1-(5-Phosphoribosyl)-AMP in the cytosol. Phosphoribosyl-ATP pyrophosphatase (EC 3.6.1.31), encoded by WP_005457128.1.
- H2O + 1-(5-Phosphoribosyl)-AMP → 1-(5-Phosphoribosyl)-5-[(5-phosphoribosylamino)methylideneamino]imidazole-4-carboxamide in the cytosol. Phosphoribosyl-AMP cyclohydrolase (EC 3.5.4.19), encoded by WP_005458385.1.
- 1-(5-Phosphoribosyl)-5-[(5-phosphoribosylamino)methylideneamino]imidazole-4-carboxamide ⇌ 5-[(5-phospho-1-deoxyribulos-1-ylamino)methylideneamino]-1-(5-phosphoribosyl)imidazole-4-carboxamide in the cytosol. 1-(5-phosphoribosyl)-5-[(5-phosphoribosylamino)methylideneamino)imidazole-4-carboxamide isomerase (EC 5.3.1.16), encoded by WP_005458393.1.
- L-Glutamine + 5-[(5-phospho-1-deoxyribulos-1-ylamino)methylideneamino]-1-(5-phosphoribosyl)imidazole-4-carboxamide → 5-Amino-1-(5-Phospho-D-ribosyl)imidazole-4-carboxamide + D-erythro-1-(Imidazol-4-yl)glycerol 3-phosphate + L-Glutamate + H+ in the cytosol. Imidazole-glycerol-3-phosphate synthase (EC 4.1.3.-), encoded by WP_005458387.1.
- D-erythro-1-(Imidazol-4-yl)glycerol 3-phosphate → H2O + 3-(Imidazol-4-yl)-2-oxopropyl phosphate in the cytosol. Imidazoleglycerol-phosphate dehydratase (EC 4.2.1.19), encoded by WP_005454593.1.
- L-Glutamate + 3-(Imidazol-4-yl)-2-oxopropyl phosphate → 2-Oxoglutarate + L-Histidinol phosphate in the cytosol. Histidinol-phosphate transaminase (EC 2.6.1.9), encoded by WP_005452808.1 or WP_005454591.1.
- H2O + L-Histidinol phosphate → L-Histidinol + Phosphate in the cytosol. Histidinol-phosphatase (EC 3.1.3.15), encoded by WP_005453628.1 or WP_005454691.1.
- H2O + L-Histidinol + 2 NAD+ → 3 H+ + L-Histidine + 2 NADH in the cytosol. Histidinol dehydrogenase (EC 1.1.1.23), encoded by WP_005454590.1.
- L-Histidine → Ammonium + Urocanate in the cytosol. Histidase r (EC 4.3.1.3), encoded by WP_043536298.1.
- H2O + Urocanate → 4-Imidazolone-5-propanoate in the cytosol. Urocanase (EC 4.2.1.49), encoded by WP_005455392.1.
- H2O + 4-Imidazolone-5-propanoate → H+ + N-Formimidoyl-L-glutamate in the cytosol. Imidazolonepropionase (EC 3.5.2.7), encoded by WP_005455395.1.
- 2 H+ + H2O + N-Formimidoyl-L-glutamate → Ammonia + N-Formyl-L-glutamate in the cytosol. FORGLUIH (EC 3.5.3.13), encoded by WP_005455394.1.
- H2O + N-Formyl-L-glutamate → Formate + L-Glutamate + 2 H+ in the cytosol. N-Formyl-L-glutamate amidohydrolase (EC 3.5.1.68), no gene assigned.

Genes: WP_005457127.1, WP_005455394.1, WP_043536298.1, WP_005454590.1, WP_005453628.1, WP_005454691.1, WP_005452808.1, WP_005454591.1, WP_005458387.1, WP_005454593.1, WP_005455395.1, WP_005458385.1, WP_005457128.1, WP_005458393.1, WP_005459240.1, WP_005455392.1